Organism: Bordetella pertussis Tohama I. Proteins placed by automatic annotation (unreviewed entries).

Sub-pathway: lipid IV(A) from (3R)-3-hydroxytetradecanoyl-[acyl-carrier-protein] and UDP-N-acetyl-alpha-D-glucosamine
Step 1 of 6: acyl-[acyl-carrier-protein]--UDP-N-acetylglucosamine O-acyltransferase (EC 2.3.1.129). Genes: lpxA (BP1431, Q7VYB8)
  a (3R)-hydroxyacyl-[ACP] + UDP-N-acetyl-alpha-D-glucosamine = a UDP-3-O-[(3R)-3-hydroxyacyl]-N-acetyl-alpha-D-glucosamine + holo-[ACP] [RHEA:67812]

Pathway: lipid IV(A) biosynthesis (glycolipid biosynthesis) in Bordetella pertussis Tohama I.
